Organism: Calamus simplicifolius
Source: MapMan bin assignment (PLAZA 5.0)

Genes assigned to this bin (1):
- CALSI_Maker00032213

MapMan bin: Protein homeostasis > proteolysis > metallopeptidase activities > FtsH endopeptidase activities > FtsH plastidial protease complexes > component FtsH7/9
Identifier: 19.4.5.8.2.2
Parent bin: Protein homeostasis > proteolysis > metallopeptidase activities > FtsH endopeptidase activities > FtsH plastidial protease complexes
